Xylan biosynthesis

Organism: Triticum dicoccoides
Source: Plant Reactome R-TDI-5654909; GO: xylan biosynthetic process (GO:0045492)

Inferred computationally, by protein orthology, from the curated rice pathway; names of forms and residue numbers follow that pathway's proteins.

Part of: Carbohydrate metabolism

Steps (the source gives no order; links and order are inferred where one step's product is used by another):

Step 1: (1->4)-beta-D-xylan [Golgi lumen]->(1->4)-beta-D-xylan (n+1) [Golgi lumen]
(1->4)-beta-D-xylan + UDP-Xyl -> (1->4)-beta-D-xylan (n+1) + UDP
Takes place in: Golgi lumen
Catalysed by: glycotransferase family GT43, 1,4-beta-D-xylan synthase activity (EC 2.4.2.24)
Where:
  UDP-Xyl = UDP-alpha-D-xylose(2-)
  (1->4)-beta-D-xylan (n+1) = (1->4)-beta-D-xylan
  glycotransferase family GT43 = any of TRIDC2AG004290, Homologues of Glycosyltransferase family OSGT43E (LOC_Os05g48600), Homologues of glycosyltransferase family GT43 OsGT43A (LOC_Os05 g03174)
  Homologues of Glycosyltransferase family OSGT43E (LOC_Os05g48600) = any of LOC119291557, LOC119349501
  Homologues of glycosyltransferase family GT43 OsGT43A (LOC_Os05 g03174) = any of TRIDC1AG008690, LOC119321653
Next: step 2, step 3

Step 2: (1->4)-beta-D-xylan (n+1) [Golgi lumen]->glucuronoxylan [Golgi lumen]
(1->4)-beta-D-xylan (n+1) + UDP-GlcA -> glucuronoxylan + UDP
Takes place in: Golgi lumen
Catalysed by: LOC119291684, glucuronoxylan glucuronosyltransferase activity
Where:
  UDP-GlcA = UDP-alpha-D-glucuronate(3-)

Step 3: (1->4)-beta-D-xylan (n+1) [Golgi lumen]->arabinoxylan [Golgi lumen]
(1->4)-beta-D-xylan (n+1) + UDP-L-arabinose -> arabinoxylan + UDP
Takes place in: Golgi lumen
Catalysed by: Homologues of Glycosyltransferase XAX1 (LOC_Os02g22380), arabinosyltransferase activity
Where:
  Homologues of Glycosyltransferase XAX1 (LOC_Os02g22380) = any of TRIDC2AG068020, LOC119365821, TRIDC3BG004680, TRIDC3AG003380

Genes (10): LOC119291557, LOC119291684, LOC119321653, LOC119349501, LOC119365821, TRIDC1AG008690, TRIDC2AG004290, TRIDC2AG068020, TRIDC3AG003380, TRIDC3BG004680